Organism: Aspergillus steynii IBT 23096. Proteins placed by automatic annotation (unreviewed entries).

Member: thymidylate synthase (EC 2.1.1.45). Genes: P170DRAFT_445852 (A0A2I2GCG3)
  dUMP + (6R)-5,10-methylene-5,6,7,8-tetrahydrofolate = 7,8-dihydrofolate + dTMP [RHEA:12104]

Pathway: dTTP biosynthesis (pyrimidine metabolism) in Aspergillus steynii IBT 23096.
